Organism: Physcomitrium patens
Source: MapMan bin assignment (PLAZA 5.0)

Genes assigned to this bin (7):
- LOC112272762 (uncharacterized LOC112272762)
- LOC112274395 (B-box zinc finger protein 20)
- LOC112275307 (B-box zinc finger protein 21)
- LOC112285039 (B-box zinc finger protein 18)
- LOC112288151 (B-box zinc finger protein 19)
- LOC112291919 (B-box zinc finger protein 24)
- LOC112294745 (B-box zinc finger protein 24)

MapMan bin: RNA biosynthesis > transcriptional regulation > C2C2 transcription factor superfamily > transcription factor (BBX-DBB)
Identifier: 15.5.1.1
Parent bin: RNA biosynthesis > transcriptional regulation > C2C2 transcription factor superfamily
